AMP biosynthesis via de novo pathway in Neptunomonas antarctica

Class: Purine metabolism. Proteins placed by automatic annotation (unreviewed entries).

Sub-pathway: AMP from IMP
Step 1 of 2: adenylosuccinate synthase (EC 6.3.4.4). Genes: purA (SAMN05421760_11319, A0A1N7P7U1)
  IMP + L-aspartate + GTP = N(6)-(1,2-dicarboxyethyl)-AMP + GDP + phosphate + 2 H(+) [RHEA:15753]
Step 2 of 2: adenylosuccinate lyase (EC 4.3.2.2). Genes: SAMN05421760_104143 (A0A1N7LLZ7)
  (2S)-2-[5-amino-1-(5-phospho-beta-D-ribosyl)imidazole-4-carboxamido]succinate = 5-amino-1-(5-phospho-beta-D-ribosyl)imidazole-4-carboxamide + fumarate [RHEA:23920]
  N(6)-(1,2-dicarboxyethyl)-AMP = fumarate + AMP [RHEA:16853]
